IRF3 mediated activation of type 1 IFN

Organism: Canis familiaris
Source: Reactome R-CFA-1606341

Inferred computationally, by protein orthology, from the curated human pathway; names of forms and residue numbers follow that pathway's proteins.

References, PMID: 16413926, 19846511, 17618271, 18375758

Part of: ZBP1(DAI) mediated induction of type I IFNs

Steps in order:

Step 1. p-T,4S-IRF3 is dimerized
Equation: 2 phospho-IRF3 {O-phospho-L-serine at 396, O-phospho-L-serine at 398, O-phospho-L-serine at 402, O-phospho-L-serine at 405, O-phospho-L-threonine at 404} → p-T,4S-IRF3:p-T,4S-IRF3
Location: cytosol
Where:
  p-T,4S-IRF3:p-T,4S-IRF3 = complex of 2 phospho-IRF3 {O-phospho-L-serine at 396, O-phospho-L-serine at 398, O-phospho-L-serine at 402, O-phospho-L-serine at 405, O-phospho-L-threonine at 404}
References, PMID: 17526488, 11035028, 17483521
Next: step 2

Step 2. Dimerized phospho-IRF3 migrates to the nucleus
Equation: p-T,4S-IRF3:p-T,4S-IRF3 [cytosol] → p-T,4S-IRF3:p-T,4S-IRF3 [nucleoplasm]
References, PMID: 12692549
Leads on, in another pathway, to: Beta-catenin enhances association of IRF3 with CBP/p300 (in LRR FLII-interacting protein 1 (LRRFIP1) activates type I IFN production)

Members (1): IRF3